Organism: Tarenaya hassleriana
Source: MapMan bin assignment (PLAZA 5.0)

Genes assigned to this bin (1):
- THA.LOC104807688

MapMan bin: Cytoskeleton organisation > actin and tubulin folding > post-CCT Tubulin folding pathway > TFC tubulin folding cofactors > cofactor (TFC-C)
Identifier: 20.3.3.1.3
Parent bin: Cytoskeleton organisation > actin and tubulin folding > post-CCT Tubulin folding pathway > TFC tubulin folding cofactors
